A KEGG organism pathway
Organism: Sinocyclocheilus anshuiensis (Eukaryotes > Animals > Fishes > Cypriniformes) (part 2 of 2)
Genes are placed on KEGG's reference pathway by orthology. The organism may not use every step.

Genes:
  107691711: guanine nucleotide-binding protein G(q) subunit alpha [K04634]
  107699416: guanine nucleotide-binding protein subunit alpha-11-like isoform X1 [K04634]
  107699418: guanine nucleotide-binding protein subunit alpha-11-like [K04634]
  107667855: guanine nucleotide-binding protein subunit alpha-11 isoform X1 [K04635]
  107696027: guanine nucleotide-binding protein subunit alpha-11-like [K04635]
  107677335: sphingosine kinase 1-like [K04718; EC 2.7.1.91]
  107696311: sphingosine kinase 2-like [K04718; EC 2.7.1.91]
  107700765: sphingosine kinase 2-like [K04718; EC 2.7.1.91]
  sphk1 (107702984): sphingosine kinase 1 [K04718; EC 2.7.1.91]
  107704932: sphingosine kinase 2-like isoform X1 [K04718; EC 2.7.1.91]
  107655813: neuronal acetylcholine receptor subunit alpha-7-like [K04809]
  107678794: neuronal acetylcholine receptor subunit alpha-7-like [K04809]
  107679711: neuronal acetylcholine receptor subunit alpha-7-like [K04809]
  107686877: neuronal acetylcholine receptor subunit alpha-7-like [K04809]
  107693335: neuronal acetylcholine receptor subunit alpha-7-like [K04809]
  107694999: neuronal acetylcholine receptor subunit alpha-7-like [K04809]
  107702399: neuronal acetylcholine receptor subunit alpha-7-like [K04809]
  107661415: voltage-dependent N-type calcium channel subunit alpha-1B-like [K04849]
  107681248: probable voltage-dependent N-type calcium channel subunit alpha-1B [K04849]
  107690670: voltage-dependent N-type calcium channel subunit alpha-1B-like [K04849]
  107692312: voltage-dependent N-type calcium channel subunit alpha-1B-like [K04849]
  107694143: LOW QUALITY PROTEIN: voltage-dependent L-type calcium channel subunit alpha-1C-like [K04850]
  107659558: voltage-dependent L-type calcium channel subunit alpha-1D-like isoform X1 [K04851]
  107669025: voltage-dependent L-type calcium channel subunit alpha-1D-like isoform X1 [K04851]
  cacna1db (107684460): LOW QUALITY PROTEIN: voltage-dependent L-type calcium channel subunit alpha-1D-like [K04851]
  107685994: voltage-dependent L-type calcium channel subunit alpha-1D-like isoform X1 [K04851]
  107665051: voltage-dependent R-type calcium channel subunit alpha-1E-like [K04852]
  107671548: voltage-dependent R-type calcium channel subunit alpha-1E-like [K04852]
  107671730: voltage-dependent R-type calcium channel subunit alpha-1E-like isoform X1 [K04852]
  107700326: probable voltage-dependent R-type calcium channel subunit alpha-1E [K04852]
  cacna1fb (107668072): voltage-dependent L-type calcium channel subunit alpha-1D-like [K04853]
  107695300: voltage-dependent L-type calcium channel subunit alpha-1D-like isoform X1 [K04853]
  cacna1g (107669467): voltage-dependent T-type calcium channel subunit alpha-1G [K04854]
  107691213: voltage-dependent T-type calcium channel subunit alpha-1G-like [K04854]
  107674675: voltage-dependent T-type calcium channel subunit alpha-1H-like [K04855]
  107703431: voltage-dependent T-type calcium channel subunit alpha-1H-like isoform X1 [K04855]
  107666662: voltage-dependent T-type calcium channel subunit alpha-1I-like [K04856]
  107680839: voltage-dependent T-type calcium channel subunit alpha-1I-like [K04856]
  107690236: voltage-dependent T-type calcium channel subunit alpha-1I-like [K04856]
  cacna1sa (107667627): dihydropyridine-sensitive L-type skeletal muscle calcium channel subunit alpha-1-like isoform X1 [K04857]
  cacna1sb (107669632): dihydropyridine-sensitive L-type skeletal muscle calcium channel subunit alpha-1 [K04857]
  107679379: dihydropyridine-sensitive L-type skeletal muscle calcium channel subunit alpha-1-like [K04857]
  107659525: inositol 1,4,5-trisphosphate receptor type 1-like [K04958]
  itpr1a (107673508): inositol 1,4,5-trisphosphate receptor type 1-like isoform X1 [K04958]
  itpr1b (107685975): inositol 1,4,5-trisphosphate receptor type 1-like [K04958]
  107672258: inositol 1,4,5-trisphosphate receptor type 2-like isoform X1 [K04959]
  107686324: inositol 1,4,5-trisphosphate receptor type 2-like [K04959]
  itpr3 (107668074): inositol 1,4,5-trisphosphate receptor type 3 [K04960]
  107695219: inositol 1,4,5-trisphosphate receptor type 3-like [K04960]
  107676751: ryanodine receptor 1-like isoform X1 [K04961]
  107686144: ryanodine receptor 1-like isoform X1 [K04961]
  107691669: ryanodine receptor 1-like [K04961]
  ryr2b (107668588): ryanodine receptor 2-like [K04962]
  ryr2a (107674386): ryanodine receptor 2 [K04962]
  107668197: ryanodine receptor 3-like [K04963]
  107671773: ryanodine receptor 3-like [K04963]
  107678700: ryanodine receptor 3-like [K04963]
  mcoln1b (107672921): mucolipin-1-like [K04992]
  mcoln1a (107676888): mucolipin-1-like [K04992]
  107692143: mucolipin-1-like [K04992]
  107655403: mucolipin-2-like isoform X1 [K04993]
  107664794: mucolipin-2-like [K04993]
  mcoln3a (107660413): mucolipin-3-like [K04994]
  mcoln3b (107660957): mucolipin-3-like [K04994]
  107684762: receptor tyrosine-protein kinase erbB-2-like [K05083; EC 2.7.10.1]
  107694064: receptor tyrosine-protein kinase erbB-2-like [K05083; EC 2.7.10.1]
  erbb3a (107659957): receptor tyrosine-protein kinase erbB-3-like [K05084; EC 2.7.10.1]
  107668345: receptor tyrosine-protein kinase erbB-3-like isoform X1 [K05084; EC 2.7.10.1]
  107673099: receptor tyrosine-protein kinase erbB-3-like isoform X1 [K05084; EC 2.7.10.1]
  107678205: LOW QUALITY PROTEIN: receptor tyrosine-protein kinase erbB-3-like [K05084; EC 2.7.10.1]
  107660610: receptor tyrosine-protein kinase erbB-4-like [K05085; EC 2.7.10.1]
  107662043: receptor tyrosine-protein kinase erbB-4-like [K05085; EC 2.7.10.1]
  107667809: receptor tyrosine-protein kinase erbB-4-like [K05085; EC 2.7.10.1]
  erbb4a (107674013): receptor tyrosine-protein kinase erbB-4-like [K05085; EC 2.7.10.1]
  107701616: receptor tyrosine-protein kinase erbB-4-like [K05085; EC 2.7.10.1]
  107702505: receptor tyrosine-protein kinase erbB-4-like [K05085; EC 2.7.10.1]
  107690880: platelet-derived growth factor receptor beta-like [K05089; EC 2.7.10.1]
  pdgfrb (107693052): platelet-derived growth factor receptor beta-like isoform X1 [K05089; EC 2.7.10.1]
  107655670: fibroblast growth factor receptor 2-like [K05093; EC 2.7.10.1]
  fgfr2 (107679170): fibroblast growth factor receptor 2 isoform X1 [K05093; EC 2.7.10.1]
  fgfr3 (107666479): fibroblast growth factor receptor 3 isoform X1 [K05094; EC 2.7.10.1]
  107695022: fibroblast growth factor receptor 3-like [K05094; EC 2.7.10.1]
  fgfr4 (107692784): fibroblast growth factor receptor 4 [K05095; EC 2.7.10.1]
  107697367: fibroblast growth factor receptor 4-like isoform X1 [K05095; EC 2.7.10.1]
  107654201: vascular endothelial growth factor receptor 1-like isoform X1 [K05096; EC 2.7.10.1]
  kdrl (107658119): vascular endothelial growth factor receptor kdr-like [K05096; EC 2.7.10.1]
  107665424: vascular endothelial growth factor receptor kdr-like [K05096; EC 2.7.10.1]
  107701682: vascular endothelial growth factor receptor 1-like isoform X1 [K05096; EC 2.7.10.1]
  107660442: vascular endothelial growth factor receptor 3-like [K05097; EC 2.7.10.1]
  107679111: vascular endothelial growth factor receptor 3 [K05097; EC 2.7.10.1]
  kdr (107665394): vascular endothelial growth factor receptor 2 [K05098; EC 2.7.10.1]
  107683984: vascular endothelial growth factor receptor 2-like [K05098; EC 2.7.10.1]
  107665714: hepatocyte growth factor receptor-like [K05099; EC 2.7.10.1]
  107679602: hepatocyte growth factor receptor-like [K05099; EC 2.7.10.1]
  107657855: macrophage-stimulating protein receptor-like isoform X1 [K05100; EC 2.7.10.1]
  107667025: macrophage-stimulating protein receptor-like isoform X1 [K05100; EC 2.7.10.1]
  107677494: macrophage-stimulating protein receptor-like [K05100; EC 2.7.10.1]
  mst1rb (107686010): macrophage-stimulating protein receptor-like [K05100; EC 2.7.10.1]
  107654144: NT-3 growth factor receptor-like [K05101; EC 2.7.10.1]
  107662328: NT-3 growth factor receptor-like [K05101; EC 2.7.10.1]
  107674750: NT-3 growth factor receptor-like [K05101; EC 2.7.10.1]
  107701581: NT-3 growth factor receptor-like [K05101; EC 2.7.10.1]
  107655443: proto-oncogene tyrosine-protein kinase receptor Ret-like [K05126; EC 2.7.10.1]
  107666456: proto-oncogene tyrosine-protein kinase receptor Ret-like [K05126; EC 2.7.10.1]
  grin1a (107662014): glutamate receptor ionotropic, NMDA 1-like isoform X1 [K05208]
  107665218: glutamate receptor ionotropic, NMDA 1-like [K05208]
  grin1b (107681230): glutamate receptor ionotropic, NMDA 1 isoform X1 [K05208]
  107690683: glutamate receptor ionotropic, NMDA 1-like [K05208]
  107685916: glutamate receptor ionotropic, NMDA 2A-like [K05209]
  grin2aa (107690256): glutamate receptor ionotropic, NMDA 2A-like [K05209]
  grin2ab (107692695): glutamate receptor ionotropic, NMDA 2A-like [K05209]
  107661082: glutamate receptor ionotropic, NMDA 2B-like [K05210]
  grin2bb (107676879): glutamate receptor ionotropic, NMDA 2B-like isoform X1 [K05210]
  107692185: glutamate receptor ionotropic, NMDA 2B-like [K05210]
  107698059: glutamate receptor ionotropic, NMDA 2B-like [K05210]
  grin2ca (107658706): glutamate receptor ionotropic, NMDA 2C-like [K05211]
  107679425: glutamate receptor ionotropic, NMDA 2C-like [K05211]
  107684146: glutamate receptor ionotropic, NMDA 2C-like [K05211]
  grin2cb (107702470): glutamate receptor ionotropic, NMDA 2C-like [K05211]
  107656604: glutamate receptor ionotropic, NMDA 2D-like [K05212]
  grin2db (107672987): glutamate receptor ionotropic, NMDA 2D-like [K05212]
  107692562: glutamate receptor ionotropic, NMDA 2D-like [K05212]
  107693370: glutamate receptor ionotropic, NMDA 2D-like [K05212]
  grin3a (107653477): glutamate receptor ionotropic, NMDA 3A-like [K05213]
  107702562: glutamate receptor ionotropic, NMDA 3A-like [K05213]
  107656093: glutamate receptor ionotropic, NMDA 3B-like [K05214]
  107663172: glutamate receptor ionotropic, NMDA 3A-like [K05214]
  107674402: glutamate receptor ionotropic, NMDA 3B-like [K05214]
  107688545: glutamate receptor ionotropic, NMDA 3B-like [K05214]
  p2rx1 (107664412): P2X purinoceptor 1 isoform X1 [K05215]
  107664512: P2X purinoceptor 1-like isoform X1 [K05215]
  107704555: P2X purinoceptor 2-like [K05216]
  p2rx3a (107661948): P2X purinoceptor 3-like [K05217]
  107664541: P2X purinoceptor 3-like [K05217]
  107674197: P2X purinoceptor 3-like isoform X1 [K05217]
  107693044: P2X purinoceptor 3-like [K05217]
  p2rx4a (107661306): P2X purinoceptor 4 isoform X1 [K05218]
  p2rx4b (107667528): P2X purinoceptor 4-like [K05218]
  107692318: P2X purinoceptor 4-like [K05218]
  p2rx8 (107672369): P2X purinoceptor 5-like [K05219]
  107676654: P2X purinoceptor 5-like [K05219]
  p2rx5 (107680863): P2X purinoceptor 5-like [K05219]
  107667522: P2X purinoceptor 4-like [K05220]
  107656377: vascular endothelial growth factor A-A-like isoform X1 [K05448]
  107658905: vascular endothelial growth factor A-A-like isoform X1 [K05448]
  107688978: vascular endothelial growth factor A-A-like isoform X1 [K05448]
  vegfaa (107703930): vascular endothelial growth factor A-A isoform X1 [K05448]
  vegfd (107691304): vascular endothelial growth factor D isoform X1 [K05449]
  107695079: vascular endothelial growth factor D-like isoform X1 [K05449]
  pdgfc (107669083): platelet-derived growth factor C-like isoform X1 [K05450]
  hgfb (107672595): hepatocyte growth factor-like [K05460]
  107673134: hepatocyte growth factor-like [K05460]
  107695871: hepatocyte growth factor-like [K05460]
  hgfa (107699067): hepatocyte growth factor-like isoform X1 [K05460]
  107664618: D(5)-like dopamine receptor [K05840]
  107689819: D(1C) dopamine receptor-like [K05840]
  107692703: D(1) dopamine receptor-like [K05840]
  107654959: sodium/calcium exchanger 3-like isoform X1 [K05849]
  107661086: sodium/calcium exchanger 1-like [K05849]
  slc8a4b (107661969): sodium/calcium exchanger 1-like [K05849]
  107669368: sodium/calcium exchanger 1-like [K05849]
  107669914: sodium/calcium exchanger 2-like [K05849]
  107670115: sodium/calcium exchanger 2-like isoform X1 [K05849]
  107670839: sodium/calcium exchanger 1-like isoform X1 [K05849]
  107683786: sodium/calcium exchanger 3-like [K05849]
  107689782: sodium/calcium exchanger 1-like isoform X1 [K05849]
  107691290: sodium/calcium exchanger 1-like isoform X1 [K05849]
  107693442: sodium/calcium exchanger 2-like [K05849]
  107695067: sodium/calcium exchanger 1-like isoform X1 [K05849]
  107700014: sodium/calcium exchanger 1-like [K05849]
  atp2b4 (107656003): plasma membrane calcium-transporting ATPase 1-like isoform X1 [K05850; EC 7.2.2.10]
  107665062: plasma membrane calcium-transporting ATPase 3-like isoform X1 [K05850; EC 7.2.2.10]
  atp2b3b (107672007): plasma membrane calcium-transporting ATPase 3 isoform X1 [K05850; EC 7.2.2.10]
  107675831: plasma membrane calcium-transporting ATPase 1-like isoform X1 [K05850; EC 7.2.2.10]
  107676914: plasma membrane calcium-transporting ATPase 1 isoform X1 [K05850; EC 7.2.2.10]
  107677941: plasma membrane calcium-transporting ATPase 2 [K05850; EC 7.2.2.10]
  107690705: plasma membrane calcium-transporting ATPase 1-like [K05850; EC 7.2.2.10]
  107695608: plasma membrane calcium-transporting ATPase 1-like [K05850; EC 7.2.2.10]
  atp2b2 (107697566): plasma membrane calcium-transporting ATPase 2 [K05850; EC 7.2.2.10]
  107699155: plasma membrane calcium-transporting ATPase 3-like isoform X1 [K05850; EC 7.2.2.10]
  107699563: plasma membrane calcium-transporting ATPase 3-like [K05850; EC 7.2.2.10]
  atp2a1l (107653256): sarcoplasmic/endoplasmic reticulum calcium ATPase 1 isoform X1 [K05853; EC 7.2.2.10]
  107664409: sarcoplasmic/endoplasmic reticulum calcium ATPase 1-like isoform X1 [K05853; EC 7.2.2.10]
  107664518: sarcoplasmic/endoplasmic reticulum calcium ATPase 1-like isoform X1 [K05853; EC 7.2.2.10]
  107664566: sarcoplasmic/endoplasmic reticulum calcium ATPase 2-like [K05853; EC 7.2.2.10]
  atp2a2a (107664991): sarcoplasmic/endoplasmic reticulum calcium ATPase 2 [K05853; EC 7.2.2.10]
  107674294: sarcoplasmic/endoplasmic reticulum calcium ATPase 2-like [K05853; EC 7.2.2.10]
  107679849: sarcoplasmic/endoplasmic reticulum calcium ATPase 2-like [K05853; EC 7.2.2.10]
  107686902: sarcoplasmic/endoplasmic reticulum calcium ATPase 2-like [K05853; EC 7.2.2.10]
  107687017: sarcoplasmic/endoplasmic reticulum calcium ATPase 1-like [K05853; EC 7.2.2.10]
  atp2a1 (107690283): sarcoplasmic/endoplasmic reticulum calcium ATPase 1-like isoform X1 [K05853; EC 7.2.2.10]
  107653530: 1-phosphatidylinositol 4,5-bisphosphate phosphodiesterase delta-4-like [K05857; EC 3.1.4.11]
  107654535: 1-phosphatidylinositol 4,5-bisphosphate phosphodiesterase delta-3-A [K05857; EC 3.1.4.11]
  107660629: 1-phosphatidylinositol 4,5-bisphosphate phosphodiesterase delta-4-like [K05857; EC 3.1.4.11]
  plcd3b (107662566): 1-phosphatidylinositol 4,5-bisphosphate phosphodiesterase delta-3-A-like isoform X1 [K05857; EC 3.1.4.11]
  107670428: 1-phosphatidylinositol 4,5-bisphosphate phosphodiesterase delta-1-like [K05857; EC 3.1.4.11]
  107673750: 1-phosphatidylinositol 4,5-bisphosphate phosphodiesterase delta-4-like isoform X1 [K05857; EC 3.1.4.11]
  107674588: 1-phosphatidylinositol 4,5-bisphosphate phosphodiesterase delta-3-A-like [K05857; EC 3.1.4.11]
  plcd4a (107687884): 1-phosphatidylinositol 4,5-bisphosphate phosphodiesterase delta-4-like [K05857; EC 3.1.4.11]
  107688433: 1-phosphatidylinositol 4,5-bisphosphate phosphodiesterase delta-1-like isoform X1 [K05857; EC 3.1.4.11]
  107689396: 1-phosphatidylinositol 4,5-bisphosphate phosphodiesterase delta-1-like [K05857; EC 3.1.4.11]
  107701657: 1-phosphatidylinositol 4,5-bisphosphate phosphodiesterase delta-1-like isoform X1 [K05857; EC 3.1.4.11]
  plcb1l (107659797): 1-phosphatidylinositol 4,5-bisphosphate phosphodiesterase beta-1-like [K05858; EC 3.1.4.11]
  plcb4b (107659823): 1-phosphatidylinositol 4,5-bisphosphate phosphodiesterase beta-4-like isoform X1 [K05858; EC 3.1.4.11]
  107661090: 1-phosphatidylinositol 4,5-bisphosphate phosphodiesterase beta-3-like [K05858; EC 3.1.4.11]
  107661968: 1-phosphatidylinositol 4,5-bisphosphate phosphodiesterase beta-3-like isoform X1 [K05858; EC 3.1.4.11]
  107663134: LOW QUALITY PROTEIN: 1-phosphatidylinositol 4,5-bisphosphate phosphodiesterase beta-2-like [K05858; EC 3.1.4.11]
  107663155: 1-phosphatidylinositol 4,5-bisphosphate phosphodiesterase beta-1-like isoform X1 [K05858; EC 3.1.4.11]
  plcb4a (107663156): 1-phosphatidylinositol 4,5-bisphosphate phosphodiesterase beta-4-like isoform X1 [K05858; EC 3.1.4.11]
  plcb2 (107678713): 1-phosphatidylinositol 4,5-bisphosphate phosphodiesterase beta-2 [K05858; EC 3.1.4.11]
  107678738: 1-phosphatidylinositol 4,5-bisphosphate phosphodiesterase beta-1-like [K05858; EC 3.1.4.11]
  107666218: 1-phosphatidylinositol 4,5-bisphosphate phosphodiesterase gamma-2-like [K05859; EC 3.1.4.11]
  plcg2 (107666222): 1-phosphatidylinositol 4,5-bisphosphate phosphodiesterase gamma-2 [K05859; EC 3.1.4.11]
  107684680: 1-phosphatidylinositol 4,5-bisphosphate phosphodiesterase gamma-2-like [K05859; EC 3.1.4.11]
  107653923: 1-phosphatidylinositol 4,5-bisphosphate phosphodiesterase epsilon-1-like [K05860; EC 3.1.4.11]
  plce1 (107664595): 1-phosphatidylinositol 4,5-bisphosphate phosphodiesterase epsilon-1 [K05860; EC 3.1.4.11]
  vdac1 (107661686): voltage-dependent anion-selective channel protein 1 [K05862]
  107692970: voltage-dependent anion-selective channel protein 1-like isoform X1 [K05862]
  slc25a4 (107656452): ADP/ATP translocase 1 [K05863]
  slc25a5 (107658113): ADP/ATP translocase 3 [K05863]
  107662090: ADP/ATP translocase 2-like [K05863]
  107665435: ADP/ATP translocase 3-like [K05863]
  107695486: ADP/ATP translocase 1-like [K05863]
  107702905: ADP/ATP translocase 2-like isoform X1 [K05863]
  107671989: troponin C, slow skeletal and cardiac muscles-like [K05865]
  tnnc1a (107684904): troponin C, slow skeletal and cardiac muscles [K05865]
  tnnc1b (107699572): troponin C, slow skeletal and cardiac muscles-like [K05865]
  107704223: troponin C, slow skeletal and cardiac muscles-like [K05865]
  107656080: calcium/calmodulin-dependent protein kinase type IV-like [K05869; EC 2.7.11.17]
  107674560: calcium/calmodulin-dependent protein kinase type IV-like [K05869; EC 2.7.11.17]
  107684339: calcium/calmodulin-dependent protein kinase type IV-like [K05869; EC 2.7.11.17]
  107691717: calcium/calmodulin-dependent protein kinase type IV-like [K05869; EC 2.7.11.17]
  107653750: protein-tyrosine kinase 2-beta-like isoform X1 [K05871; EC 2.7.10.2]
  107692419: protein-tyrosine kinase 2-beta-like isoform X1 [K05871; EC 2.7.10.2]
  ptk2bb (107697310): protein-tyrosine kinase 2-beta-like [K05871; EC 2.7.10.2]
  107701495: protein-tyrosine kinase 2-beta-like isoform X1 [K05871; EC 2.7.10.2]
  adcy1b (107662517): adenylate cyclase type 1-like [K08041; EC 4.6.1.1]
  107687179: adenylate cyclase type 1-like [K08041; EC 4.6.1.1]
  107697434: adenylate cyclase type 1-like [K08041; EC 4.6.1.1]
  107698950: adenylate cyclase type 1-like [K08041; EC 4.6.1.1]
  107664610: adenylate cyclase type 2-like [K08042; EC 4.6.1.1]
  107691497: adenylate cyclase type 2-like isoform X1 [K08042; EC 4.6.1.1]
  107694336: adenylate cyclase type 2-like isoform X1 [K08042; EC 4.6.1.1]
  adcy3b (107685373): adenylate cyclase type 3-like [K08043; EC 4.6.1.1]
  107688975: adenylate cyclase type 3-like isoform X1 [K08043; EC 4.6.1.1]
  107703925: adenylate cyclase type 3-like isoform X1 [K08043; EC 4.6.1.1]
  107693500: adenylate cyclase type 4-like [K08044; EC 4.6.1.1]
  107698135: adenylate cyclase type 4-like [K08044; EC 4.6.1.1]
  107657123: adenylate cyclase type 2-like [K08047; EC 4.6.1.1]
  107696709: adenylate cyclase type 2-like isoform X1 [K08047; EC 4.6.1.1]
  107659784: adenylate cyclase type 8-like [K08048; EC 4.6.1.1]
  107663336: adenylate cyclase type 8-like [K08048; EC 4.6.1.1]
  107674102: adenylate cyclase type 8-like isoform X1 [K08048; EC 4.6.1.1]
  107697672: adenylate cyclase type 8-like [K08048; EC 4.6.1.1]
  107655369: adenylate cyclase type 9-like isoform X1 [K08049; EC 4.6.1.1]
  107659321: adenylate cyclase type 9-like [K08049; EC 4.6.1.1]
  107661757: adenylate cyclase type 9-like [K08049; EC 4.6.1.1]
  107695715: adenylate cyclase type 9-like [K08049; EC 4.6.1.1]
  107656221: calcium/calmodulin-dependent protein kinase type 1D-like [K08794; EC 2.7.11.17]
  camk1da (107658855): calcium/calmodulin-dependent protein kinase type 1D-like isoform X1 [K08794; EC 2.7.11.17]
  camk1gb (107664211): calcium/calmodulin-dependent protein kinase type 1G isoform X1 [K08794; EC 2.7.11.17]
  107667041: calcium/calmodulin-dependent protein kinase type 1-like [K08794; EC 2.7.11.17]
  camk1ga (107667631): calcium/calmodulin-dependent protein kinase type 1D-like isoform X1 [K08794; EC 2.7.11.17]
  107670218: calcium/calmodulin-dependent protein kinase type 1D-like isoform X1 [K08794; EC 2.7.11.17]
  107673301: calcium/calmodulin-dependent protein kinase type 1D-like isoform X1 [K08794; EC 2.7.11.17]
  107680448: calcium/calmodulin-dependent protein kinase type 1-like isoform X1 [K08794; EC 2.7.11.17]
  107680695: calcium/calmodulin-dependent protein kinase type 1-like [K08794; EC 2.7.11.17]
  107697885: calcium/calmodulin-dependent protein kinase type 1D-like isoform X1 [K08794; EC 2.7.11.17]
  107698298: calcium/calmodulin-dependent protein kinase type 1D-like isoform X1 [K08794; EC 2.7.11.17]
  107659689: peptidyl-prolyl cis-trans isomerase A-like [K09565; EC 5.2.1.8]
  107668776: peptidyl-prolyl cis-trans isomerase A-like [K09565; EC 5.2.1.8]
  107673899: peptidyl-prolyl cis-trans isomerase A-like [K09565; EC 5.2.1.8]
  107676430: peptidyl-prolyl cis-trans isomerase A-like [K09565; EC 5.2.1.8]
  107658332: immunoglobulin iota chain-like [K10784]
  107664422: uncharacterized protein LOC107664422 [K10785]
  107670304: troponin C, skeletal muscle-like [K12042]
  107672048: troponin C, skeletal muscle [K12042]
  107672054: troponin C, skeletal muscle-like isoform X1 [K12042]
  tnnc2.2 (107699597): troponin C, skeletal muscle-like [K12042]
  107668720: nitric oxide synthase, brain-like [K13240; EC 1.14.13.39]
  nos1 (107704495): nitric oxide synthase, brain [K13240; EC 1.14.13.39]
  107660266: nitric oxide synthase, inducible-like [K13241; EC 1.14.13.39]
  107666185: nitric oxide synthase, inducible-like [K13241; EC 1.14.13.39]
  nos2b (107683435): nitric oxide synthase, inducible [K13241; EC 1.14.13.39]
  107656131: calcium/calmodulin-dependent 3',5'-cyclic nucleotide phosphodiesterase 1C-like [K13755; EC 3.1.4.17]
  107657778: calcium/calmodulin-dependent 3',5'-cyclic nucleotide phosphodiesterase 1A-like isoform X1 [K13755; EC 3.1.4.17]
  pde1cb (107663536): calcium/calmodulin-dependent 3',5'-cyclic nucleotide phosphodiesterase 1C-like isoform X1 [K13755; EC 3.1.4.17]
  107676083: calcium/calmodulin-dependent 3',5'-cyclic nucleotide phosphodiesterase 1A-like isoform X1 [K13755; EC 3.1.4.17]
  107677308: calcium/calmodulin-dependent 3',5'-cyclic nucleotide phosphodiesterase 1C-like [K13755; EC 3.1.4.17]
  107699023: calcium/calmodulin-dependent 3',5'-cyclic nucleotide phosphodiesterase 1A-like [K13755; EC 3.1.4.17]
  107679704: two pore calcium channel protein 2-like [K14077]
  tpcn2 (107686856): two pore calcium channel protein 2 [K14077]
  107657206: voltage-dependent anion-selective channel protein 2-like [K15040]
  107659642: voltage-dependent anion-selective channel protein 2-like [K15040]
  107676431: voltage-dependent anion-selective channel protein 2-like [K15040]
  107678579: voltage-dependent anion-selective channel protein 2-like [K15040]
  107690181: voltage-dependent anion-selective channel protein 2 isoform X1 [K15040]
  107665798: voltage-dependent anion-selective channel protein 2-like [K15041]
  107671013: voltage-dependent anion-selective channel protein 2-like isoform X1 [K15041]
  107704122: voltage-dependent anion-selective channel protein 2-like [K15041]
  107687980: calcium release-activated calcium channel protein 1-like [K16056]
  orai1b (107689140): calcium release-activated calcium channel protein 1 [K16056]
  orai1a (107703171): calcium release-activated calcium channel protein 1-like [K16056]
  107681896: protein orai-2-like isoform X1 [K16057]
  107685638: protein orai-2-like [K16057]
  107672457: two pore calcium channel protein 1-like [K16896]
  107680394: two pore calcium channel protein 1-like [K16896]
  nfatc2a (107664229): nuclear factor of activated T-cells, cytoplasmic 2-like [K17332]
  107696442: nuclear factor of activated T-cells, cytoplasmic 2-like isoform X1 [K17332]
  107696682: nuclear factor of activated T-cells, cytoplasmic 3-like isoform X1 [K17333]
  107668995: nuclear factor of activated T-cells, cytoplasmic 4-like isoform X1 [K17334]
  107667897: putative cyclin-dependent serine/threonine-protein kinase DDB_G0272797/DDB_G0274007 [K17386]
  107691164: transcription factor mef2A-like isoform X1 [K17386]
  107684943: stromal interaction molecule 2-like [K18196]
  107661717: putative fibroblast growth factor 1 [K18496]
  107664758: LOW QUALITY PROTEIN: putative fibroblast growth factor 1 [K18496]
  fgf2 (107694403): fibroblast growth factor 2 [K18497]
  107700884: fibroblast growth factor 2-like [K18497]
  107688094: protein kinase C beta type-like [K19662; EC 2.7.11.13]
  prkcbb (107689613): protein kinase C beta type isoform X1 [K19662; EC 2.7.11.13]
  prkcba (107692661): protein kinase C beta type isoform X1 [K19662; EC 2.7.11.13]
  107702530: protein kinase C beta type-like [K19662; EC 2.7.11.13]
  107672989: protein kinase C gamma type-like [K19663; EC 2.7.11.13]
  107692563: protein kinase C alpha type-like isoform X1 [K19663; EC 2.7.11.13]
  mcu (107660217): calcium uniporter protein, mitochondrial isoform X1 [K20858]
  107702682: calcium uniporter protein, mitochondrial-like isoform X1 [K20858]
  107656424: fibroblast growth factor 23-like [K22428]
  fgf23 (107658906): fibroblast growth factor 23-like [K22428]
  107686670: uncharacterized protein LOC107686670 isoform X1 [K22428]
  107680851: fibroblast growth factor 21-like [K22429]
  107687650: fibroblast growth factor 21-like [K22429]
  107679732: fibroblast growth factor 19-like [K22603]
  107686873: fibroblast growth factor 19-like [K22603]
  sln (107683165): sarcolipin [K22642]
  mst1 (107666157): hepatocyte growth factor-like protein [K23441]
  107696461: hepatocyte growth factor-like protein isoform X1 [K23441]
  trdn (107675090): triadin [K23449]
  107675223: triadin [K23449]

This pathway is Calcium signaling pathway - Sinocyclocheilus anshuiensis.
KEGG pathway sanh04020
